One subsystem of Hypericibacter-adhaerens (paromita98/RECONSTRUCTION-OF-GENOME-SCALE-METABOLIC-MODEL), a genome-scale metabolic model of Hypericibacter adhaerens: 10 reactions and 2 genes.

1. 3-cis-Dodecenoyl-CoA delta3-cis-delta2-trans-isomerase, EC 5.3.3.8
   (3Z)-Dodecenoyl-CoA <=> H+ + (2E)-Dodecenoyl-CoA  (cytosol)
   Genes: NZ_CP042582_1_5309825_5312161
   KEGG R04100; MetaNetX MNXR108657

2. cis,cis-3,6-Dodecadienoyl-CoA delta3-cis-delta2-trans-isomerase, EC 5.3.3.8
   cis,cis-3,6-Dodecadienoyl-CoA <=> trans,cis-Lauro-2,6-dienoyl-CoA  (cytosol)
   Genes: NZ_CP042582_1_5309825_5312161
   KEGG R04756; MetaNetX MNXR109096

3. hexadecenoyl-coa cis-trans isomerization, EC 5.3.3.8
   Hexadecenoyl-CoA => H+ + (2E)-Hexadecenoyl-CoA  (cytosol)
   Genes: NZ_CP042582_1_5309825_5312161

4. Octadecenoyl-coa cis-trans isomerization, EC 5.3.3.8
   Octadecenoyl-CoA => (2E)-Octadecenoyl-CoA  (cytosol)
   Genes: NZ_CP042582_1_5309825_5312161

5. tetradecenoyl-coa cis-trans isomerization, EC 5.3.3.8
   Tetradecenoyl-CoA => H+ + (2E)-Tetradecenoyl-CoA  (cytosol)
   Genes: NZ_CP042582_1_5309825_5312161

6. acyl-CoA oxidase (octadecanoyl-CoA), peroxisomal, EC 1.3.3.6
   H+ + O2 + strcoa => H2O2 + (2E)-Octadecenoyl-CoA  (cytosol)
   Genes: NZ_CP042582_1_3042916_3044061

7. acyl-CoA oxidase (hexadecanoyl-CoA), peroxisomal, EC 1.3.3.6
   O2 + Palmitoyl-CoA => H2O2 + (2E)-Hexadecenoyl-CoA  (cytosol)
   Genes: NZ_CP042582_1_3042916_3044061

8. acyl-CoA oxidase, EC 1.3.3.6
   O2 + Myristoyl-CoA => H2O2 + (2E)-Tetradecenoyl-CoA  (cytosol)
   Genes: NZ_CP042582_1_3042916_3044061

9. acyl-CoA oxidase (dodecanoyl-CoA), peroxisomal, EC 1.3.3.6
   O2 + Lauroyl-CoA => H2O2 + (2E)-Dodecenoyl-CoA  (cytosol)
   Genes: NZ_CP042582_1_3042916_3044061

10. acyl-CoA oxidase (decanoyl-CoA), peroxisomal, EC 1.3.3.6
   O2 + Decanoyl-CoA => H2O2 + (2E)-Decenoyl-CoA  (cytosol)
   Genes: NZ_CP042582_1_3042916_3044061

Genes: NZ_CP042582_1_5309825_5312161, NZ_CP042582_1_3042916_3044061

Subsystem: oleate beta-oxidation (isomerase-dependent, yeast)